Organism: Cucumis sativus L.
Source: MapMan bin assignment (PLAZA 5.0)

Genes assigned to this bin (2):
- CsaV3_3G018500
- CsaV3_7G008560

MapMan bin: Protein modification > glycosylation > N-linked glycosylation > complex N-glycan maturation > alpha-1,3-fucosyltransferase
Identifier: 18.1.1.6.8
Parent bin: Protein modification > glycosylation > N-linked glycosylation > complex N-glycan maturation
